# Araip.1N7IP targets

Organism: Arachis ipaensis
Source: PlantRegMap
Method: promoter scan with the factor's binding motif, no further support

Genes with the motif in their promoter (588):
Araip.000WR, Araip.01BAF, Araip.01TZE, Araip.02MA2, Araip.0301B, Araip.03SFR, Araip.04DNX, Araip.05CEN, Araip.06EGV, Araip.07SE9, Araip.0D4EB, Araip.0F13G, Araip.0F7E3, Araip.0FZ4V, Araip.0JB6H, Araip.0K2CK, Araip.0MF68, Araip.0N13W, Araip.0P107, Araip.0QE02, Araip.0SN25, Araip.0T1HF, Araip.0UQ5V, Araip.0YD5V, Araip.10ZIY,
Araip.113Q5, Araip.11BKV, Araip.12RXW, Araip.13K29, Araip.13XMH, Araip.14416, Araip.15MMG, Araip.16X0V, Araip.174R1, Araip.17GEB, Araip.1D7HQ, Araip.1IA8L, Araip.1M2QW, Araip.1Q3SQ, Araip.1RB5V, Araip.1T581, Araip.1TV32, Araip.1WD2C, Araip.1Z5RA, Araip.1Z8CN, Araip.22MP2, Araip.236B6, Araip.23M3Y, Araip.24PCJ, Araip.24Q48,
Araip.24T6U, Araip.254H4, Araip.254U2, Araip.25PGS, Araip.27WHF, Araip.29B8L, Araip.2F6VL, Araip.2NW5M, Araip.2UZ36, Araip.2Y7ZS, Araip.2Z76U, Araip.307HK, Araip.30T0R, Araip.33FK6, Araip.34RAV, Araip.35A20, Araip.36YP2, Araip.378EP, Araip.37KVD, Araip.37UWE, Araip.39LYE, Araip.39NFL, Araip.3BP83, Araip.3C6Y2, Araip.3D13X,
Araip.3F9DH, Araip.3GQ6X, Araip.3IF3A, Araip.3JL2M, Araip.3L1PS, Araip.3L67X, Araip.3S3QE, Araip.3U4DB, Araip.3VU90, Araip.3WN4K, Araip.3Z54F, Araip.4022C, Araip.406J3, Araip.41X2Z, Araip.454ZP, Araip.456FU, Araip.47B0J, Araip.498D5, Araip.4D95S, Araip.4L5C7, Araip.4M17K, Araip.4N83Y, Araip.4RS4D, Araip.4TX8W, Araip.4U1AF,
Araip.4U33S, Araip.4Z1VV, Araip.4Z4MK, Araip.504QE, Araip.5199V, Araip.54C4F, Araip.54KHI, Araip.55044, Araip.56Q79, Araip.56UM3, Araip.57XX2, Araip.5CP68, Araip.5E5YT, Araip.5K8JY, Araip.5MR6X, Araip.5NX1P, Araip.5P8B2, Araip.5UU1Z, Araip.5W8ET, Araip.5WM90, Araip.5YM5M, Araip.605EG, Araip.60DYS, Araip.65AHE, Araip.663Y4,
Araip.66YDI, Araip.68NU9, Araip.69VRX, Araip.6F7K8, Araip.6IG3N, Araip.6K1VA, Araip.6KD49, Araip.6L2F2, Araip.6MY0N, Araip.6Q7EM, Araip.6S4UF, Araip.6T20K, Araip.6V6IZ, Araip.6YN2V, Araip.6ZJ3N, Araip.72JTP, Araip.73RIW, Araip.74LBQ, Araip.76TLF, Araip.77CDS, Araip.77K5H, Araip.77W2H, Araip.77XJD, Araip.78IBI, Araip.7E684,
Araip.7JG0P, Araip.7K919, Araip.7KF5L, Araip.7LS0Z, Araip.7Q1HT, Araip.7RK50, Araip.7T6EN, Araip.7UB2Y, Araip.7UJ37, Araip.7UL7Q, Araip.7Z0A3, Araip.80W6T, Araip.81LC6, Araip.83XH1, Araip.84RUZ, Araip.85JXE, Araip.882QD, Araip.88RLI, Araip.8B0QG, Araip.8H7R5, Araip.8HB4V, Araip.8I9LU, Araip.8J4LB, Araip.8MG4D, Araip.8Q1EL,
Araip.8QM0W, Araip.90V1Z, Araip.91FU3, Araip.92EUJ, Araip.93AYN, Araip.95VA5, Araip.96DTC, Araip.96ID8, Araip.98HV0, Araip.99LV6, Araip.9A7LU, Araip.9BY88, Araip.9D7BL, Araip.9D9CX, Araip.9E7N7, Araip.9F3EW, Araip.9FB0I, Araip.9G4LV, Araip.9H9EY, Araip.9HV2M, Araip.9K299, Araip.9N0PH, Araip.A19V6, Araip.A1ZFD, Araip.A4I4H,
Araip.A523G, Araip.A6QWC, Araip.A73J9, Araip.A74JQ, Araip.A7ITA, Araip.A7M57, Araip.A7XQQ, Araip.AA42A, Araip.ACB5V, Araip.ADX5N, Araip.AF9FL, Araip.AFD6R, Araip.AG9R7, Araip.AUN5Y, Araip.AYD5S, Araip.B1M7Z, Araip.B2GJZ, Araip.B2IBW, Araip.B3AHS, Araip.B3ZXX, Araip.B4G2A, Araip.B5KUQ, Araip.B6F41, Araip.B6GGY, Araip.B71N6,
Araip.B817E, Araip.B8KUK, Araip.BB229, Araip.BCA1E, Araip.BD5AY, Araip.BD894, Araip.BEW5J, Araip.BH52X, Araip.BJ0UP, Araip.BL4TK, Araip.BLF65, Araip.BNK4F, Araip.BQN5J, Araip.BS8H7, Araip.BT3ZZ, Araip.BUP0G, Araip.BV54W, Araip.BZ2RJ, Araip.BZS09, Araip.C1BTX, Araip.C31ME, Araip.C3S32, Araip.C4SGG, Araip.C5GXY, Araip.C5TU0,
Araip.C6JIG, Araip.C7PJE, Araip.C7WTW, Araip.C9UG3, Araip.CA1LV, Araip.CD626, Araip.CE360, Araip.CG1I7, Araip.CS3IA, Araip.CY9ZA, Araip.CZG5G, Araip.D0353, Araip.D3NXV, Araip.D59I5, Araip.D9XLH, Araip.DC7FR, Araip.DDW6J, Araip.DEQ5D, Araip.DFU9Y, Araip.DND0B, Araip.DT2WX, Araip.DU0UV, Araip.E05X3, Araip.E0VCC, Araip.E2X73,
Araip.E4D1J, Araip.E4WF7, Araip.E6LKX, Araip.E6T7X, Araip.E7TT5, Araip.EH83E, Araip.EN1NQ, Araip.EP0XI, Araip.EQ9JZ, Araip.ER1FK, Araip.EU8TM, Araip.EY4XN, Araip.F0UL1, Araip.F55CM, Araip.F6IA3, Araip.F6VE5, Araip.F77E0, Araip.F77JF, Araip.F7GGQ, Araip.F8R0Y, Araip.FH9AI, Araip.FKF0I, Araip.FL3IF, Araip.FY4IX, Araip.FZ5NH,
Araip.G0GB3, Araip.G0TVN, Araip.G2H8M, Araip.G354H, Araip.G4DKZ, Araip.G4GLJ, Araip.G4PE5, Araip.G6M9W, Araip.G9JL5, Araip.G9VYI, Araip.GBH8B, Araip.GF19C, Araip.GGP20, Araip.GLN5F, Araip.GPA1K, Araip.H0738, Araip.H0K9H, Araip.H2SSN, Araip.H38RH, Araip.H4JHU, Araip.H8FQJ, Araip.H9NKJ, Araip.HDN92, Araip.HE71K, Araip.HI7YS,
Araip.HNS14, Araip.HU753, Araip.HW8E3, Araip.HX7MP, Araip.HXR08, Araip.I0N34, Araip.I1DI3, Araip.I2TWR, Araip.I4NIK, Araip.I52E7, Araip.I5C9S, Araip.I6EEY, Araip.I87YL, Araip.IAV45, Araip.ICE1V, Araip.ILL0K, Araip.IT82Y, Araip.IUR9I, Araip.J4JHJ, Araip.J51D9, Araip.J5V2B, Araip.J7RL9, Araip.J8KA7, Araip.J9N5B, Araip.J9WZT,
Araip.JGT6M, Araip.JQE7B, Araip.JS56P, Araip.JT0N7, Araip.JTE7V, Araip.JV5C1, Araip.JVJ09, Araip.JX92W, Araip.K0TQW, Araip.K4EX2, Araip.K4U19, Araip.K56L2, Araip.K57AF, Araip.K5CPZ, Araip.K5R5A, Araip.K70XB, Araip.K76YL, Araip.K7TP1, Araip.K8VA4, Araip.K9N8D, Araip.K9ZX8, Araip.KBI5C, Araip.KWC9T, Araip.KY3XV, Araip.KYS53,
Araip.KZF5J, Araip.L3A4T, Araip.L4ZBL, Araip.L519U, Araip.L6WV9, Araip.L9BTW, Araip.L9EZW, Araip.LAN0P, Araip.LD00S, Araip.LDK8U, Araip.LGV25, Araip.LJP3C, Araip.LM8R6, Araip.LQ06Q, Araip.LU736, Araip.M2VDH, Araip.M3SY3, Araip.M6LX4, Araip.M87GM, Araip.M8PCI, Araip.M9TCI, Araip.M9U34, Araip.MB6H5, Araip.MB9CM, Araip.MC19H,
Araip.MC2K9, Araip.MGZ00, Araip.MLX77, Araip.MLX7R, Araip.MN7Z7, Araip.MP018, Araip.MP5BD, Araip.MQD5S, Araip.MR9E7, Araip.MT0F6, Araip.N2RMA, Araip.N3FDS, Araip.N3T6S, Araip.N62TY, Araip.N76B5, Araip.N7IGZ, Araip.NG3LN, Araip.NM39U, Araip.NP9TU, Araip.NYR45, Araip.NYY6P, Araip.P0NWF, Araip.P2GXQ, Araip.P4NWA, Araip.P7Y87,
Araip.PAI7Z, Araip.PAQ5T, Araip.PD9M5, Araip.PF4UF, Araip.PJ5UL, Araip.PJ6F5, Araip.PM1HR, Araip.PM65M, Araip.PRT1U, Araip.PS0KV, Araip.Q58BJ, Araip.Q5F65, Araip.Q7ME3, Araip.Q8YJZ, Araip.QCA7D, Araip.QE28C, Araip.QI21Q, Araip.QIP6V, Araip.QNY9B, Araip.QP301, Araip.QPH6A, Araip.R0ASI, Araip.R12BR, Araip.R14DN, Araip.R1MQB,
Araip.R5PNL, Araip.R9Y6Y, Araip.RAD53, Araip.RDQ7T, Araip.RE798, Araip.RMF8P, Araip.RP0DZ, Araip.RU4HV, Araip.RV2PL, Araip.RW5M2, Araip.RWW1V, Araip.RZ7V8, Araip.S12BL, Araip.S4KQV, Araip.S7H0U, Araip.S8WH0, Araip.S9W2D, Araip.SGU4Q, Araip.SK44C, Araip.SP0SM, Araip.SVT7Q, Araip.SW4RZ, Araip.SW9B3, Araip.TC8XG, Araip.TE12R,
Araip.TE25V, Araip.TF3XU, Araip.TG277, Araip.TH1R0, Araip.TH8PD, Araip.TU2F5, Araip.TW95F, Araip.TWX20, Araip.TXW4U, Araip.TYC1M, Araip.U1PZU, Araip.U26LB, Araip.U28CK, Araip.U3WWR, Araip.U40TU, Araip.U6D2Q, Araip.U7IR9, Araip.U88S1, Araip.U8E7N, Araip.U999B, Araip.UCP4T, Araip.UD2RB, Araip.UE2UP, Araip.UN6C4, Araip.V01G3,
Araip.V1363, Araip.V22QS, Araip.V37LB, Araip.V3ZIE, Araip.V6GJM, Araip.V6TUN, Araip.V78AG, Araip.V8S0S, Araip.V8XXW, Araip.VA9E3, Araip.VAZ7A, Araip.VB5GM, Araip.VC558, Araip.VD0S9, Araip.VH64W, Araip.VIE9M, Araip.VT4Q1, Araip.VTG4C, Araip.VYY21, Araip.VZ9BG, Araip.VZ9V6, Araip.VZC3M, Araip.W2F3I, Araip.W3EAY, Araip.W4WJN,
Araip.W5HJS, Araip.W6079, Araip.W6S6X, Araip.W83RE, Araip.W9EY0, Araip.WBD2S, Araip.WFE3U, Araip.WIR2G, Araip.WKQ5G, Araip.WP8L7, Araip.WRN93, Araip.WS6ZM, Araip.WTN01, Araip.WV9NZ, Araip.WZW5I, Araip.X05NJ, Araip.X09HZ, Araip.X0DW6, Araip.X0WHI, Araip.X11II, Araip.X1AHC, Araip.X2FWP, Araip.X2IEW, Araip.X3DT3, Araip.X4VWJ,
Araip.X50KN, Araip.X6N1U, Araip.X9FTP, Araip.XAE7K, Araip.XE7B2, Araip.XRM4G, Araip.XUP1F, Araip.XW114, Araip.XW60B, Araip.Y1RAZ, Araip.Y2FWP, Araip.Y3IV9, Araip.Y3RA3, Araip.Y6Y6Q, Araip.Y9J11, Araip.YF32I, Araip.YGJ1S, Araip.YRY38, Araip.YSH4E, Araip.YSV9A, Araip.Z0NRH, Araip.Z2UT4, Araip.Z40JQ, Araip.Z5333, Araip.Z6PRX,
Araip.ZDE30, Araip.ZDT3L, Araip.ZF8FB, Araip.ZHL0R, Araip.ZJ030, Araip.ZL1WA, Araip.ZL8H3, Araip.ZM8UZ, Araip.ZMN09, Araip.ZN4DN, Araip.ZS58Q, Araip.ZS5IF, Araip.ZWR83
